Heme O biosynthesis in Krasilnikoviella flava

Class: Porphyrin-containing compound metabolism. Proteins placed by automatic annotation (unreviewed entries).

Sub-pathway: heme O from protoheme
Step 1 of 1: heme o synthase (EC 2.5.1.141). Genes: ctaB (SAMN04324258_2806, A0A1T5L3Y6)
  heme b + (2E,6E)-farnesyl diphosphate + H2O = Fe(II)-heme o + diphosphate [RHEA:28070]
